A KEGG organism pathway
Organism: Phyllostomus discolor (pale spear-nosed bat) (Eukaryotes > Animals > Mammals > Chiroptera)
Genes are placed on KEGG's reference pathway by orthology. The organism may not use every step.

[Interactions and regulation (reference wiring, genes placed by orthology)]
* HRAS activates BRAF/RAF1/ARAF.
* BRAF/RAF1/ARAF activates MAP2K1/MAP2K2 by phosphorylation.
* MAP2K1/MAP2K2 activates MAPK1/MAPK3 by phosphorylation.
* MAPK1/MAPK3 activates RPS6KA5 by phosphorylation.
* FGFR3 acts indirectly on HRAS/KRAS/NRAS.
* HRAS/KRAS/NRAS activates BRAF/RAF1/ARAF.
* RASSF1 has lost its interaction with HRAS/KRAS/NRAS.
* DAPK3/DAPK2/DAPK1 has lost its interaction with MAPK1/MAPK3.
* MDM2 inhibits TP53.
* CDKN1A has lost its interaction with the complex of CDK4 + CCND1.
* The complex of CDK4 + CCND1 phosphorylates RB1.
* E2F1/E2F2/E2F3 dissociates from RB1.
* EGF activates ERBB2 and EGFR.

[Genes]
* FGFR3 (114489924): fibroblast growth factor receptor 3 isoform X1 [K05094; EC 2.7.10.1]
* HRAS (114499504): GTPase HRas isoform X2 [K02833]
* KRAS (114512682): GTPase KRas isoform X1 [K07827]
* NRAS (114489186): GTPase NRas [K07828]
* ARAF (114504860): serine/threonine-protein kinase A-Raf isoform X1 [K08845; EC 2.7.11.1]
* BRAF (114507230): serine/threonine-protein kinase B-raf isoform X2 [K04365; EC 2.7.11.1]
* RAF1 (114501905): RAF proto-oncogene serine/threonine-protein kinase [K04366; EC 2.7.11.1]
* MAP2K1 (114491735): dual specificity mitogen-activated protein kinase kinase 1 isoform X1 [K04368; EC 2.7.12.2]
* MAP2K2 (114503388): dual specificity mitogen-activated protein kinase kinase 2 [K04369; EC 2.7.12.2]
* MAPK1 (114510156): mitogen-activated protein kinase 1 [K04371; EC 2.7.11.24]
* MAPK3 (114496946): mitogen-activated protein kinase 3 [K04371; EC 2.7.11.24]
* RPS6KA5 (114493110): ribosomal protein S6 kinase alpha-5 isoform X1 [K04445; EC 2.7.11.1]
* MYC (114514698): myc proto-oncogene protein [K04377]
* RASSF1 (114501425): ras association domain-containing protein 1 isoform X1 [K09850]
* DAPK3 (114503216): death-associated protein kinase 3 [K08803; EC 2.7.11.1]
* DAPK2 (114493369): death-associated protein kinase 2 isoform X3 [K08803; EC 2.7.11.1]
* DAPK1 (114493387): death-associated protein kinase 1 isoform X1 [K08803; EC 2.7.11.1]
* MDM2 (114513642): E3 ubiquitin-protein ligase Mdm2 isoform X1 [K06643; EC 2.3.2.27]
* TP53 (114515376): cellular tumor antigen p53 isoform X1 [K04451]
* CDKN1A (114494317): cyclin-dependent kinase inhibitor 1 [K06625]
* CCND1 (114500683): G1/S-specific cyclin-D1 [K04503]
* CDK4 (114512697): cyclin-dependent kinase 4 [K02089; EC 2.7.11.22]
* RB1 (114508470): LOW QUALITY PROTEIN: retinoblastoma-associated protein [K06618]
* E2F1 (114506109): transcription factor E2F1 [K17454]
* E2F2 (114496714): transcription factor E2F2 [K09389]
* E2F3 (114496340): transcription factor E2F3 isoform X1 [K06620]
* THBS1 (114491731): thrombospondin-1 isoform X1 [K16857]
* HBEGF (114509723): proheparin-binding EGF-like growth factor isoform X1 [K08523]
* MMP2 (114488295): 72 kDa type IV collagenase [K01398; EC 3.4.24.24]
* MMP9 (114506744): matrix metalloproteinase-9 [K01403; EC 3.4.24.35]
* UPK3A (114513951): uroplakin-3a [K19520]
* SRC (114506489): proto-oncogene tyrosine-protein kinase Src isoform X1 [K05704; EC 2.7.10.2]
* EGF (114492590): pro-epidermal growth factor isoform X1 [K04357]
* ERBB2 (114502459): receptor tyrosine-protein kinase erbB-2 isoform X1 [K05083; EC 2.7.10.1]
* EGFR (114507607): epidermal growth factor receptor [K04361; EC 2.7.10.1]
* TYMP (114513964): LOW QUALITY PROTEIN: thymidine phosphorylase [K00758; EC 2.4.2.4]
* VEGFA (114494974): vascular endothelial growth factor A [K05448]
* MMP1 (114499949): interstitial collagenase [K01388; EC 3.4.24.7]
* 118499766: interleukin 8 [K10030]
* CXCL8 (114493304): interleukin-8 [K10030]
* CDH1 (114488249): cadherin-1 [K05689]

This pathway is Bladder cancer - Phyllostomus discolor (pale spear-nosed bat).
KEGG pathway pdic05219
Class: Human Diseases > Cancer: specific types

The urothelium covers the luminal surface of almost the entire urinary tract, extending from the renal pelvis, through the ureter and bladder, to the proximal urethra. The majority of urothelial carcinoma are bladder carcinomas, and urothelial carcinomas of the renal pelvis and ureter account for only approximately 7% of the total. Urothelial tumours arise and evolve through divergent phenotypic pathways. Some tumours progress from urothelial hyperplasia to low-grade non-invasive superficial papillary tumours. More aggressive variants arise either from flat, high-grade carcinoma in situ (CIS) and progress to invasive tumours, or they arise de novo as invasive tumours. Low-grade papillary tumors frequently show a constitutive activation of the receptor tyrosine kinase-Ras pathway, exhibiting activating mutations in the HRAS and fibroblast growth factor receptor 3 (FGFR3) genes. In contrast, CIS and invasive tumors frequently show alterations in the TP53 and RB genes and pathways. Invasion and metastases are promoted by several factors that alter the tumour microenvironment, including the aberrant expression of E-cadherins (E-cad), matrix metalloproteinases (MMPs), angiogenic factors such as vascular endothelial growth factor (VEGF).

[Related pathways]
* MAPK signaling pathway; ErbB signaling pathway; Cell cycle; p53 signaling pathway; VEGF signaling pathway; Adherens junction
